Pentose phosphate pathway in Lutibacter flavus DSM 27993
Subsystem of EMBL GEMs Lutibacter flavus DSM 27993, a genome-scale metabolic model of Lutibacter flavus DSM 27993. It holds 11 reactions and 11 genes.
The model file names no subsystems; reactions are grouped by the subsystem or pathway that their identifiers have in BiGG, VMH, KEGG or MetaCyc, so a group may be only a fragment of its pathway.

1. 2-dehydro-3-deoxy-phosphogluconate aldolase, EC 4.1.2.55
   2-Dehydro-3-deoxy-D-gluconate 6-phosphate -> Glyceraldehyde 3-phosphate + Pyruvate  (cytosol)
   Genes: WP_089376752.1

2. Transaldolase, EC 2.2.1.2
   Glyceraldehyde 3-phosphate + Sedoheptulose 7-phosphate <-> D-Erythrose 4-phosphate + D-Fructose 6-phosphate  (cytosol)
   Genes: WP_089377410.1

3. Sedoheptulose 1,7-bisphosphate D-glyceraldehyde-3-phosphate-lyase, EC 4.1.2.13
   Sedoheptulose 1,7-bisphosphate <-> Dihydroxyacetone phosphate + D-Erythrose 4-phosphate  (cytosol)
   Genes: WP_089379372.1

4. Transketolase, EC 2.2.1.1
   D-Erythrose 4-phosphate + D-Xylulose 5-phosphate <-> D-Fructose 6-phosphate + Glyceraldehyde 3-phosphate  (cytosol)
   Genes: WP_089377102.1 and WP_089377125.1

5. Transketolase, EC 2.2.1.1
   Alpha-D-Ribose 5-phosphate + D-Xylulose 5-phosphate <-> Glyceraldehyde 3-phosphate + Sedoheptulose 7-phosphate  (cytosol)
   Genes: WP_089377102.1 and WP_089377125.1

6. Phosphofructokinase (s7p), EC 2.7.1.11
   ATP + Sedoheptulose 7-phosphate -> ADP + H+ + Sedoheptulose 1,7-bisphosphate  (cytosol)
   Genes: WP_089376999.1 or WP_089377018.1

7. Beta-D-Glucose-6-phosphate NADP+ 1-oxoreductase, EC 1.1.1.49
   Nicotinamide adenine dinucleotide phosphate + Beta D glucose 6 phosphate -> 6-phospho-D-glucono-1,5-lactone + H+ + Nicotinamide adenine dinucleotide phosphate - reduced  (cytosol)

8. 6-phosphogluconolactonase, EC 3.1.1.31
   6-phospho-D-glucono-1,5-lactone + H2O -> 6-Phospho-D-gluconate + H+  (cytosol)
   Genes: WP_089377757.1

9. Phosphogluconate dehydrogenase, EC 1.1.1.44
   6-Phospho-D-gluconate + Nicotinamide adenine dinucleotide phosphate -> CO2 + Nicotinamide adenine dinucleotide phosphate - reduced + D-Ribulose 5-phosphate  (cytosol)
   Genes: WP_089377551.1

10. Ribulose 5-phosphate 3-epimerase, EC 5.1.3.1
   D-Ribulose 5-phosphate <-> D-Xylulose 5-phosphate  (cytosol)
   Genes: WP_089379381.1

11. Ribose-5-phosphate isomerase, EC 5.3.1.6
   Alpha-D-Ribose 5-phosphate <-> D-Ribulose 5-phosphate  (cytosol)
   Genes: WP_089377733.1